Organism: Caenispirillum salinarum AK4. Proteins placed by automatic annotation (unreviewed entries).

Sub-pathway: ADP-L-glycero-beta-D-manno-heptose from D-glycero-beta-D-manno-heptose 7-phosphate
Step 3 of 4: D-glycero-beta-D-manno-heptose 1-phosphate adenylyltransferase (EC 2.7.7.70); D-glycero-beta-D-manno-heptose-7-phosphate kinase (EC 2.7.1.167). Genes: hldE (C882_2098, K9GQ67)
  D-glycero-beta-D-manno-heptose 1-phosphate + ATP + H(+) = ADP-D-glycero-beta-D-manno-heptose + diphosphate [RHEA:27465]
  D-glycero-beta-D-manno-heptose 7-phosphate + ATP = D-glycero-beta-D-manno-heptose 1,7-bisphosphate + ADP + H(+) [RHEA:27473]
Step 4 of 4: ADP-glyceromanno-heptose 6-epimerase (EC 5.1.3.20). Genes: hldD (C882_2020, K9HEK2)
  ADP-D-glycero-beta-D-manno-heptose = ADP-L-glycero-beta-D-manno-heptose [RHEA:17577]

Pathway: ADP-L-glycero-beta-D-manno-heptose biosynthesis (nucleotide-sugar biosynthesis) in Caenispirillum salinarum AK4.
